AGORA2 Vitreoscilla massiliensis CSUR P2036: Citric acid cycle
Organism: Vitreoscilla massiliensis CSUR P2036
16 reactions and 16 genes.

1. aconitase (half-reaction A, Citrate hydro-lyase), EC 4.2.1.3
   Citrate ⇌ cis-Aconitate + H2O  (cytosol)
   Genes: BN3003_RS15945 or BN3003_RS17000
   MetaNetX MNXR443

2. aconitase (half-reaction B, Isocitrate hydro-lyase), EC 4.2.1.3
   cis-Aconitate + H2O ⇌ Isocitrate  (cytosol)
   Genes: BN3003_RS15945 or BN3003_RS17000
   MetaNetX MNXR30609

3. Isocitrate lyase, EC 4.1.3.1
   Isocitrate → glyoxylate + Succinate  (cytosol)
   Genes: BN3003_RS09820
   MetaNetX MNXR31733

4. succinate dehydrogenase, EC 1.3.5.2
   FAD + Succinate ⇌ FADH2 + Fumarate  (cytosol)
   Genes: BN3003_RS10005 or BN3003_RS10000 or BN3003_RS11360
   MetaNetX MNXR82874

5. fumarate reductase, EC 1.3.99.1
   Fumarate + Menaquinol 8 → Menaquinone 8 + Succinate  (cytosol)
   Genes: BN3003_RS11360 or BN3003_RS11360 or (BN3003_RS10000 and BN3003_RS10005)
   MetaNetX MNXR26704

6. succinate dehydrogenase (irreversible), EC 1.3.5.2
   Ubiquinone-8 + Succinate → Fumarate + Ubiquinol-8  (cytosol)
   Genes: BN3003_RS11360 or BN3003_RS11360 or (BN3003_RS10000 and BN3003_RS10005) or BN3003_RS09990 or BN3003_RS09995
   MetaNetX MNXR69008

7. fumarate reductase, EC 1.3.99.1
   2-Demethylmenaquinol 8 + Fumarate → 2-Demethylmenaquinone 8 + Succinate  (cytosol)
   Genes: BN3003_RS11360 or BN3003_RS11360 or (BN3003_RS10005 and BN3003_RS10000)
   MetaNetX MNXR69006

8. succinyl-CoA synthetase (ADP-forming), EC 6.2.1.5
   ATP + CoA + Succinate ⇌ ADP + phosphate + Succinyl-CoA  (cytosol)
   Genes: BN3003_RS09945 and BN3003_RS09950
   MetaNetX MNXR4958

9. succinyl-CoA:enzyme N6-(dihydrolipoyl)lysine S-succinyltransferase, irreversible
   dihydrolipoamide + Succinyl-CoA → S-Succinyldihydrolipoamide + CoA  (cytosol)
   Genes: BN3003_RS09970

10. 3-Carboxy-1-hydroxypropyl-ThPP:lipoamide, EC 1.2.4.2
   3-Carboxy-1-hydroxypropyl-ThPP + lipoamide ⇌ S-Succinyldihydrolipoamide + Thiamine diphosphate  (cytosol)
   Genes: BN3003_RS09975
   MetaNetX MNXR79613

11. 2-oxoglutarate dehydrogenase, EC 1.2.4.2
   2-Oxoglutarate + H+ + Thiamine diphosphate → 3-Carboxy-1-hydroxypropyl-ThPP + CO2  (cytosol)
   Genes: BN3003_RS09975
   MetaNetX MNXR70375

12. fumarate reductase, EC 1.3.99.1
   Fumarate + Ubiquinol-8 → Ubiquinone-8 + Succinate  (cytosol)

13. Fumarase, EC 4.2.1.2
   Fumarate + H2O ⇌ L-malate  (cytosol)
   Genes: BN3003_RS08650 or BN3003_RS08420
   Rhea 12463; KEGG R01082; MetaNetX MNXR99705

14. Malate Dehydrogenase, EC 1.1.1.299, 1.1.1.37
   L-malate + NAD+ ⇌ H+ + NADH + Oxaloacetate  (cytosol)
   Genes: BN3003_RS10015
   Rhea 21435; KEGG R00342; MetaNetX MNXR101439

15. Oxaloacetate synthase, reversible, EC 2.3.3.1, 2.3.3.3, 4.1.3.7
   Citrate + CoA + H+ ⇌ Acetyl-CoA + H2O + Oxaloacetate  (cytosol)
   Genes: BN3003_RS09980
   MetaNetX MNXR1298

16. succinate dehyrdogenase, EC 1.3.99.1
   FADH2 + Ubiquinone-8 ⇌ FAD + Ubiquinol-8  (cytosol)
   Genes: BN3003_RS11360 or BN3003_RS10005 or BN3003_RS10000
   MetaNetX MNXR84240